L-methionine biosynthesis via salvage pathway in Gluconacetobacter diazotrophicus PA1 5

Class: Amino-acid biosynthesis. Proteins placed by automatic annotation (unreviewed entries).

Sub-pathway: S-methyl-5-thio-alpha-D-ribose 1-phosphate from S-methyl-5'-thioadenosine (phosphorylase route)
Step 1 of 1: S-methyl-5'-thioadenosine phosphorylase (EC 2.4.2.28). Genes: deoD (GDI2055, A9HK57)
  S-methyl-5'-thioadenosine + phosphate = 5-(methylsulfanyl)-alpha-D-ribose 1-phosphate + adenine [RHEA:11852]

Sub-pathway: L-methionine from S-methyl-5-thio-alpha-D-ribose 1-phosphate
Step 1 of 6: S-methyl-5-thioribose-1-phosphate isomerase (EC 5.3.1.23). Genes: mtnA (GDI2233, A9HLJ6)
  5-(methylsulfanyl)-alpha-D-ribose 1-phosphate = 5-(methylsulfanyl)-D-ribulose 1-phosphate [RHEA:19989]
  5-deoxy-alpha-D-ribose 1-phosphate = 5-deoxy-D-ribulose 1-phosphate [RHEA:61296]
